Glycine biosynthesis in Flavobacterium psychrolimnae

Class: Amino-acid biosynthesis. Proteins placed by automatic annotation (unreviewed entries).

Sub-pathway: glycine from L-serine
Step 1 of 1: glycine hydroxymethyltransferase (EC 2.1.2.1). Genes: glyA (DR980_06825, A0A366B355)
  (6R)-5,10-methylene-5,6,7,8-tetrahydrofolate + glycine + H2O = (6S)-5,6,7,8-tetrahydrofolate + L-serine [RHEA:15481]
